A KEGG organism pathway
Organism: Aspergillus puulaauensis (Eukaryotes > Fungi > Ascomycetes > Eurotiomycetes)
The steps and any description are KEGG's general ones. This genome's genes are matched to them by orthology.

[Reaction sequence 1]
1. Phosphoenolpyruvate + D-Erythrose 4-phosphate => 2-Dehydro-3-deoxy-D-arabino-heptonate 7-phosphate. Phosphoenolpyruvate + D-Erythrose 4-phosphate + H2O <=> 2-Dehydro-3-deoxy-D-arabino-heptonate 7-phosphate + Orthophosphate (R01826, EC 2.5.1.54). Catalysed by 3-deoxy-7-phosphoheptulonate synthase: AMT16 (APUU_11745S), ARO8_1 (APUU_21449S), ARO4 (APUU_41081S).
2. 2-Dehydro-3-deoxy-D-arabino-heptonate 7-phosphate => 3-Dehydroquinate. 2-Dehydro-3-deoxy-D-arabino-heptonate 7-phosphate <=> 3-Dehydroquinate + Orthophosphate (R03083, EC 4.2.3.4). Catalysed by pentafunctional AROM polypeptide: APUU_11303A.
3. 3-Dehydroquinate <=> 3-Dehydroshikimate. 3-Dehydroquinate <=> 3-Dehydroshikimate + H2O (R03084, EC 4.2.1.10). Catalysed by 3-dehydroquinate dehydratase I: APUU_70527A; 3-dehydroquinate dehydratase II: APUU_50619S; pentafunctional AROM polypeptide: APUU_11303A.
4. 3-Dehydroshikimate <=> Shikimate. Shikimate + NADP+ <=> 3-Dehydroshikimate + NADPH + H+ (R02413, EC 1.1.1.25). Catalysed by pentafunctional AROM polypeptide: APUU_11303A.
5. Shikimate => Shikimate 3-phosphate. ATP + Shikimate <=> ADP + Shikimate 3-phosphate (R02412, EC 2.7.1.71). Catalysed by pentafunctional AROM polypeptide: APUU_11303A.
6. Shikimate 3-phosphate <=> 5-O-(1-Carboxyvinyl)-3-phosphoshikimate. Phosphoenolpyruvate + Shikimate 3-phosphate <=> Orthophosphate + 5-O-(1-Carboxyvinyl)-3-phosphoshikimate (R03460, EC 2.5.1.19). Catalysed by pentafunctional AROM polypeptide: APUU_11303A.
7. 5-O-(1-Carboxyvinyl)-3-phosphoshikimate => Chorismate. 5-O-(1-Carboxyvinyl)-3-phosphoshikimate <=> Chorismate + Orthophosphate (R01714, EC 4.2.3.5). Catalysed by chorismate synthase: ARO2 (APUU_41112A).

[Reaction sequence 2]
1. Chorismate => Anthranilate. Chorismate + Ammonia <=> Anthranilate + Pyruvate + H2O (R00985, EC 4.1.3.27). Catalysed by anthranilate synthase component I: TRP2 (APUU_40756A); anthranilate synthase / indole-3-glycerol phosphate synthase / phosphoribosylanthranilate isomerase: TRP1 (APUU_11378S). Alternatively: Chorismate + L-Glutamine <=> Anthranilate + Pyruvate + L-Glutamate (R00986, EC 4.1.3.27). Catalysed by anthranilate synthase component I: TRP2; anthranilate synthase / indole-3-glycerol phosphate synthase / phosphoribosylanthranilate isomerase: TRP1.
2. Anthranilate <=> N-(5-Phospho-D-ribosyl)anthranilate. N-(5-Phospho-D-ribosyl)anthranilate + Diphosphate <=> Anthranilate + 5-Phospho-alpha-D-ribose 1-diphosphate (R01073, EC 2.4.2.18). Catalysed by anthranilate phosphoribosyltransferase: TRP4 (APUU_60239S).
3. N-(5-Phospho-D-ribosyl)anthranilate <=> 1-(2-Carboxyphenylamino)-1-deoxy-D-ribulose 5-phosphate (R03509, EC 5.3.1.24). Catalysed by anthranilate synthase / indole-3-glycerol phosphate synthase / phosphoribosylanthranilate isomerase: TRP1.
4. 1-(2-Carboxyphenylamino)-1-deoxy-D-ribulose 5-phosphate <=> Indoleglycerol phosphate. 1-(2-Carboxyphenylamino)-1-deoxy-D-ribulose 5-phosphate <=> Indoleglycerol phosphate + CO2 + H2O (R03508, EC 4.1.1.48). Catalysed by anthranilate synthase / indole-3-glycerol phosphate synthase / phosphoribosylanthranilate isomerase: TRP1.
5. Indoleglycerol phosphate <=> L-Tryptophan. L-Serine + Indoleglycerol phosphate <=> L-Tryptophan + D-Glyceraldehyde 3-phosphate + H2O (R02722, EC 4.2.1.20). Catalysed by tryptophan synthase: APUU_40792A, TRP5 (APUU_51259A).

[Reaction sequence 3]
1. Chorismate <=> Prephenate (R01715, EC 5.4.99.5). Catalysed by chorismate mutase: ARO7 (APUU_12177A).
2. Prephenate => Phenylpyruvate. Prephenate <=> Phenylpyruvate + H2O + CO2 (R01373, EC 4.2.1.51). Catalysed by prephenate dehydratase: PHA2 (APUU_70433S).
3. Phenylpyruvate <=> L-Phenylalanine. L-Phenylalanine + 2-Oxoglutarate <=> Phenylpyruvate + L-Glutamate (R00694, EC 2.6.1.1, 2.6.1.5, 2.6.1.57, 2.6.1.9). Catalysed by histidinol-phosphate aminotransferase: HIS5 (APUU_11261A); aromatic amino acid aminotransferase I / 2-aminoadipate transaminase: ARO8_2 (APUU_51301A); aspartate aminotransferase, cytoplasmic: AAT2_1 (APUU_10370S), APUU_10448S, AAT2_2 (APUU_11137A), APUU_22140S; aspartate aminotransferase, mitochondrial: GOT2 (APUU_21059A); bifunctional aspartate aminotransferase and glutamate/aspartate-prephenate aminotransferase: APUU_20113A.

[Reaction sequence 4]
1. Chorismate <=> Prephenate. Reaction R01715 (ARO7), as in step 1 of reaction sequence 3.
2. Prephenate <=> 3-(4-Hydroxyphenyl)pyruvate. Prephenate + NADP+ <=> 3-(4-Hydroxyphenyl)pyruvate + CO2 + NADPH + H+ (R01730, EC 1.3.1.13). Catalysed by prephenate dehydrogenase (NADP+): TYR1 (APUU_10998S).
3. 3-(4-Hydroxyphenyl)pyruvate <=> L-Tyrosine. L-Tyrosine + 2-Oxoglutarate <=> 3-(4-Hydroxyphenyl)pyruvate + L-Glutamate (R00734, EC 2.6.1.1, 2.6.1.5, 2.6.1.57, 2.6.1.9). Catalysed by histidinol-phosphate aminotransferase: HIS5; aromatic amino acid aminotransferase I / 2-aminoadipate transaminase: ARO8_2; aspartate aminotransferase, cytoplasmic: AAT2_1, APUU_10448S, AAT2_2, APUU_22140S; aspartate aminotransferase, mitochondrial: GOT2; bifunctional aspartate aminotransferase and glutamate/aspartate-prephenate aminotransferase: APUU_20113A.

[Reaction sequence 5]
1. Chorismate <=> Prephenate. Reaction R01715 (ARO7), as in step 1 of reaction sequence 3.
2. Prephenate => L-Arogenate. Oxaloacetate + L-Arogenate <=> L-Aspartate + Prephenate (R01731, EC 2.6.1.78). Catalysed by bifunctional aspartate aminotransferase and glutamate/aspartate-prephenate aminotransferase: APUU_20113A. Alternatively: L-Arogenate + 2-Oxoglutarate <=> Prephenate + L-Glutamate (R07276, EC 2.6.1.79). Catalysed by bifunctional aspartate aminotransferase and glutamate/aspartate-prephenate aminotransferase: APUU_20113A.
3. L-Arogenate => L-Phenylalanine. L-Arogenate <=> L-Phenylalanine + H2O + CO2 (R00691, EC 4.2.1.51). Catalysed by prephenate dehydratase: PHA2.

[Further reactions]
  3-Dehydroshikimate => 3,4-Dihydroxybenzoate. 3-Dehydroshikimate <=> 3,4-Dihydroxybenzoate + H2O (R01627, EC 4.2.1.118). Catalysed by 3-dehydroshikimate dehydratase: APUU_30067A, APUU_31275A, APUU_50614A.
  L-Phenylalanine => Phenylpyruvate. L-Phenylalanine + H2O + Oxygen <=> Phenylpyruvate + Ammonia + Hydrogen peroxide (R00689, EC 1.4.3.2). Catalysed by L-amino-acid oxidase: APUU_20711A, APUU_21287A.
  L-Tyrosine => 3-(4-Hydroxyphenyl)pyruvate. L-Tyrosine + H2O + Oxygen <=> 3-(4-Hydroxyphenyl)pyruvate + Ammonia + Hydrogen peroxide (R00729, EC 1.4.3.2). Catalysed by L-amino-acid oxidase: APUU_20711A, APUU_21287A.
  Quinate <=> 3-Dehydroquinate. Quinate + NAD+ <=> 3-Dehydroquinate + NADH + H+ (R01872, EC 1.1.1.24). Catalysed by quinate dehydrogenase: APUU_30054A, APUU_50617S.

Name of this pathway: Phenylalanine, tyrosine and tryptophan biosynthesis - Aspergillus puulaauensis
KEGG pathway apuu00400
Class: Metabolism > Amino acid metabolism

[Modules complete in this genome]
  Shikimate pathway, phosphoenolpyruvate + erythrose-4P => chorismate (M00022)
  Tryptophan biosynthesis, chorismate => tryptophan (M00023)
  Phenylalanine biosynthesis, chorismate => phenylpyruvate => phenylalanine (M00024)
  Tyrosine biosynthesis, chorismate => HPP => tyrosine (M00025)
